A KEGG organism pathway
Organism: Pseudoglutamicibacter albus (Prokaryotes > Bacteria > Actinomycetota > Pseudoglutamicibacter)
Genes are placed on KEGG's reference pathway by orthology. The organism may not use every step.
Only part of this genome's gene assignments is listed here.

Reactions
* L-Glutamate => gamma-L-Glutamyl-L-cysteine. ATP + L-Glutamate + L-Cysteine <=> ADP + Orthophosphate + gamma-L-Glutamyl-L-cysteine (R00894, EC 6.3.2.2). Catalysed by glutamate---cysteine ligase / carboxylate-amine ligase: CJ193_007520.
* Cys-Gly => Glycine + L-Cysteine. Cys-Gly + H2O <=> L-Cysteine + Glycine (R00899, EC 3.4.11.2). Catalysed by aminopeptidase N: pepN (CJ193_000375), pepN (CJ193_001170).
* R-S-Cysteinylglycine => S-Substituted L-cysteine + Glycine. R-S-Cysteinylglycine + H2O <=> S-Substituted L-cysteine + Glycine (R04951, EC 3.4.11.2). Catalysed by aminopeptidase N: pepN.

This pathway is Glutathione metabolism - Pseudoglutamicibacter albus.
KEGG pathway palu00480
Class: Metabolism > Metabolism of other amino acids
